A KEGG organism pathway
Organism: Roseivivax marinus (Prokaryotes > Bacteria > Alphaproteobacteria > Roseivivax)
Genes are placed on KEGG's reference pathway by orthology. The organism may not use every step.

Reaction sequence 1
(1) L-Glutamate => N-Acetyl-L-glutamate. Acetyl-CoA + L-Glutamate <=> CoA + N-Acetyl-L-glutamate (R00259, EC 2.3.1.1). Catalysed by glutamate N-acetyltransferase / amino-acid N-acetyltransferase: argJ (LVO79_17820).
(2) N-Acetyl-L-glutamate => N-Acetyl-L-glutamate 5-phosphate. ATP + N-Acetyl-L-glutamate <=> ADP + N-Acetyl-L-glutamate 5-phosphate (R02649, EC 2.7.2.8). Catalysed by acetylglutamate kinase: argB (LVO79_14645).
(3) N-Acetyl-L-glutamate 5-phosphate => N-Acetyl-L-glutamate 5-semialdehyde. N-Acetyl-L-glutamate 5-semialdehyde + Orthophosphate + NADP+ <=> N-Acetyl-L-glutamate 5-phosphate + NADPH + H+ (R03443, EC 1.2.1.38). Catalysed by N-acetyl-gamma-glutamyl-phosphate reductase: argC (LVO79_10885).
(4) N-Acetyl-L-glutamate 5-semialdehyde => N-Acetylornithine. N-Acetylornithine + 2-Oxoglutarate <=> N-Acetyl-L-glutamate 5-semialdehyde + L-Glutamate (R02283, EC 2.6.1.11). Catalysed by acetylornithine/N-succinyldiaminopimelate aminotransferase: LVO79_02690.
(5) N-Acetylornithine => L-Ornithine. N-Acetylornithine + H2O <=> Acetate + L-Ornithine (R00669, EC 3.5.1.16). Catalysed by acetylornithine deacetylase: argE (LVO79_04830), argE (LVO79_14975), argE (LVO79_19670). Alternatively: N-Acetylornithine + L-Glutamate <=> L-Ornithine + N-Acetyl-L-glutamate (R02282, EC 2.3.1.35). Catalysed by glutamate N-acetyltransferase / amino-acid N-acetyltransferase: argJ.

Reaction sequence 2
(1) Carbamoyl phosphate + L-Ornithine => L-Citrulline. Carbamoyl phosphate + L-Ornithine <=> Orthophosphate + L-Citrulline (R01398, EC 2.1.3.3). Catalysed by ornithine carbamoyltransferase: argF (LVO79_02695).
(2) L-Citrulline + L-Aspartate => N-(L-Arginino)succinate. ATP + L-Citrulline + L-Aspartate <=> AMP + Diphosphate + N-(L-Arginino)succinate (R01954, EC 6.3.4.5). Catalysed by argininosuccinate synthase: LVO79_15195.
(3) N-(L-Arginino)succinate => L-Arginine + Fumarate. N-(L-Arginino)succinate <=> Fumarate + L-Arginine (R01086, EC 4.3.2.1). Catalysed by argininosuccinate lyase: argH (LVO79_17505).

Reaction sequence 3 (genes listed for only part of it)
(1) Ammonia => L-Glutamine. ATP + L-Glutamate + Ammonia <=> ADP + Orthophosphate + L-Glutamine (R00253, EC 6.3.1.2). Catalysed by glutamine synthetase: LVO79_03525, glnA (LVO79_07510), LVO79_13765, LVO79_13775.
(2) L-Glutamine => Carbamoyl phosphate. 2 ATP + L-Glutamine + HCO3- + H2O <=> 2 ADP + Orthophosphate + L-Glutamate + Carbamoyl phosphate (R00575, EC 6.3.5.5). Catalysed by carbamoyl-phosphate synthase large subunit: carB (LVO79_15965); carbamoyl-phosphate synthase small subunit: carA (LVO79_10105).
(3) Carbamoyl phosphate => L-Citrulline. Reaction R01398 (argF), as in step 1 of reaction sequence 2.
(4) L-Citrulline => N-(L-Arginino)succinate. Reaction R01954 (LVO79_15195), as in step 2 of reaction sequence 2.
(5) N-(L-Arginino)succinate => L-Arginine. Reaction R01086 (argH), as in step 3 of reaction sequence 2.
(6) L-Arginine => CO2 + Ammonia. Reaction R13308. No gene is listed for this step.

Further reactions
* N-Acetyl-L-citrulline => L-Citrulline. N-Acetyl-L-citrulline + H2O <=> Acetate + L-Citrulline (R09107, EC 3.5.1.16). Catalysed by acetylornithine deacetylase: argE.
* L-Arginine => L-Ornithine + Urea. L-Arginine + H2O <=> L-Ornithine + Urea (R00551, EC 3.5.3.1). Catalysed by arginase: rocF (LVO79_09750).
* L-Glutamate <=> Ammonia. L-Glutamate + NAD+ + H2O <=> 2-Oxoglutarate + Ammonia + NADH + H+ (R00243, EC 1.4.1.3). Catalysed by glutamate dehydrogenase (NAD(P)+): LVO79_03745.
* L-Glutamate <=> Ammonia. L-Glutamate + NADP+ + H2O <=> 2-Oxoglutarate + Ammonia + NADPH + H+ (R00248, EC 1.4.1.3, 1.4.1.4). Catalysed by glutamate dehydrogenase (NAD(P)+): LVO79_03745; glutamate dehydrogenase (NADP+): gdhA (LVO79_06515).
* L-Glutamine => Ammonia. L-Glutamine + H2O <=> L-Glutamate + Ammonia (R00256, EC 3.5.1.2, 6.3.5.5). Catalysed by carbamoyl-phosphate synthase large subunit: carB; carbamoyl-phosphate synthase small subunit: carA; phosphoribosylformylglycinamidine synthase subunit PurQ / glutaminase: purQ (LVO79_06775).
* Urea => Ammonia + HCO3-. Urea + 2 H2O <=> HCO3- + 2 Ammonia (R13420, EC 3.5.1.5). Catalysed by urease subunit alpha: ureC (LVO79_01880); urease subunit beta: LVO79_01865; urease subunit gamma: LVO79_01855.
* 2-Oxoglutarate => L-Glutamate. L-Aspartate + 2-Oxoglutarate <=> Oxaloacetate + L-Glutamate (R00355, EC 2.6.1.1). Catalysed by aspartate aminotransferase: LVO79_12680.

The pathway described above: Arginine biosynthesis - Roseivivax marinus
KEGG pathway rmh00220
Class: Metabolism > Amino acid metabolism

Modules complete in this genome
* Ornithine biosynthesis, glutamate => ornithine (M00028)
* Arginine biosynthesis, ornithine => arginine (M00844)
